Pyrimidine metabolism in Planococcus chinensis
Subsystem of 272917.10 (emmamglass/ProbioticsAndWomensHealth), a genome-scale metabolic model of Planococcus chinensis. It holds 71 reactions and 75 genes.
The model file names no subsystems; reactions are grouped by the subsystem or pathway that their identifiers have in BiGG, VMH, KEGG or MetaCyc, so a group may be only a fragment of its pathway.
Gene identifiers with a prefix, such as bpb:bpr_I2540, appear to be sequence matches in KEGG and can belong to other species.

reaction | equation | compartment | EC | gene rule | PMID
rxn38060_c: CARBPSYN-RXN | H2O + 2 ATP + L-Glutamine + H2CO3 → Carbamoylphosphate + 2 ADP + Phosphate + L-Glutamate + 2 H+ | cytosol | 6.3.5.5 | bpb:bpr_I2540 or ctc:CTC_01706 or pgq:FK545_07615 or pfae:AJGP001_11615 or haxi:HAALTHF_04080n or play:DNR44_003375 or pgq:FK545_00485 | -
rxn35448_c: ASPCARBTRANS-RXN | L-Aspartate + Carbamoylphosphate → N-Carbamoyl-L-aspartate + Phosphate + H+ | cytosol | 2.1.3.2 | pgq:FK545_00500 or smag:AN936_04810 | -
rxn35449_c: Dihydroorotase | H+ + N-Carbamoyl-L-aspartate ⇌ H2O + S-Dihydroorotate | cytosol | 3.5.2.3 | pln:Plano_1954 | -
rxn01361_c: (S)-Dihydroorotate:Nad+ Oxidoreductase | S-Dihydroorotate + NAD ⇌ NADH + H+ + Orotate | cytosol | 1.3.1.14, 1.3.3.2 | pgq:FK545_00475 or metz:METMT2_1214 or tsu:Tresu_2513 | -
rxn38243_c: OPRT | Orotidylic acid + PPi + H+ ⇌ Orotate + PRPP | cytosol | 2.4.2.10 | pgq:FK545_00465 | -
rxn29942_c: UMP diphosphorylase | Uracil + PRPP → UMP + PPi + H+ | cytosol | 2.4.2.9 | pgq:FK545_00510 or pana:BBH88_06915 | -
rxn31059_c: Rxnqt-4150 | H2O + UMP → Phosphate + Uridine | cytosol | 3.1.3.5 | pana:BBH88_15315 or beo:BEH_06365 or bcir:C2I06_22655 or pana:BBH88_07145 or bih:BIP78_1623 or bana:BARAN1_0251 or emt:CPZ25_014430 or balt:CFN77_04650 or ppol:X809_07520 | -
rxn33463_c: Cytidine Deaminase | Cytidine + H2O + H+ ⇌ Uridine + NH3 | cytosol | 3.5.4.5 | sagp:V193_04415 or pgq:FK545_15870 or dau:Daud_2046 | -
rxn00715_c: ITP:uridine 5'-phosphotransferase | ITP + Uridine ⇌ H+ + IDP + UMP | cytosol | 2.7.1.48 | pgq:FK545_15675 or gtn:GTNG_1303 or lpak:GDS87_10100 | -
rxn00707_c: ITP:cytidine 5'-phosphotransferase | ITP + Cytidine ⇌ CMP + H+ + IDP | cytosol | 2.7.1.48 | pgq:FK545_15675 or gtn:GTNG_1303 or lpak:GDS87_10100 | -
rxn01679_c: dUTP:uridine 5'-phosphotransferase | Uridine + dUTP ⇌ H+ + UMP + dUDP | cytosol | 2.7.1.48 | pgq:FK545_15675 or gtn:GTNG_1303 or lpak:GDS87_10100 | -
rxn01370_c: dGTP:uridine 5'-phosphotransferase | dGTP + Uridine ⇌ H+ + UMP + dGDP | cytosol | 2.7.1.48 | pgq:FK545_15675 or gtn:GTNG_1303 or lpak:GDS87_10100 | -
rxn38833_c: GTP:uridine 5'-phosphotransferase | GTP + Uridine ⇌ GDP + H+ + UMP | cytosol | 2.7.1.48 | pgq:FK545_15675 or gtn:GTNG_1303 or lpak:GDS87_10100 | -
rxn00712_c: UTP:uridine 5'-phosphotransferase | UTP + Uridine ⇌ UDP + H+ + UMP | cytosol | 2.7.1.48 | pgq:FK545_15675 or gtn:GTNG_1303 or lpak:GDS87_10100 | -
rxn01674_c: dCTP:uridine 5'-phosphotransferase | Uridine + dCTP ⇌ H+ + UMP + dCDP | cytosol | 2.7.1.48 | pgq:FK545_15675 or gtn:GTNG_1303 or lpak:GDS87_10100 | -
rxn01516_c: dTTP:uridine 5'-phosphotransferase | Uridine + TTP ⇌ H+ + UMP + dTDP | cytosol | 2.7.1.48 | pgq:FK545_15675 or gtn:GTNG_1303 or lpak:GDS87_10100 | -
rxn38831_c: ATP:uridine 5'-phosphotransferase | ATP + Uridine ⇌ ADP + H+ + UMP | cytosol | 2.7.1.48 | pgq:FK545_15675 or gtn:GTNG_1303 or lpak:GDS87_10100 | -
rxn01129_c: dATP:uridine 5'-phosphotransferase | dATP + Uridine ⇌ H+ + UMP + dADP | cytosol | 2.7.1.48 | pgq:FK545_15675 or gtn:GTNG_1303 or lpak:GDS87_10100 | -
rxn32095_c: Ump Kinase | ATP + H+ + UMP ⇌ ADP + UDP | cytosol | 2.7.4.14, 2.7.4.22, 2.7.4.4 | pgq:FK545_19375 or pku:AUO94_06235 | -
rxn01128_c: dATP:cytidine 5'-phosphotransferase | dATP + Cytidine ⇌ CMP + H+ + dADP | cytosol | 2.7.1.48 | pgq:FK545_15675 or gtn:GTNG_1303 or lpak:GDS87_10100 | -
rxn01515_c: dTTP:cytidine 5'-phosphotransferase | TTP + Cytidine ⇌ dTDP + CMP + H+ | cytosol | 2.7.1.48 | pgq:FK545_15675 or gtn:GTNG_1303 or lpak:GDS87_10100 | -
rxn32898_c: Dtdp Phosphotransferase | ATP + dTDP ⇌ ADP + TTP | cytosol | 2.7.4.6 | pgq:FK545_19305 | -
rxn33672_c: Thymidylate Kinase | ATP + H+ + dTMP ⇌ ADP + dTDP | cytosol | 2.7.4.12, 2.7.4.13, 2.7.4.9 | phc:BBI08_12655 or alo:CRK61089 or pmad:BAY61_29025 | -
rxn30430_c: 2'-Deoxycytidine diphosphate:oxidized-thioredoxin 2'-oxidoreductase | CDP + trdrd ⇌ dCDP + H2O + trdox | cytosol | 1.17.4.1 | pana:BBH88_04175 or pgq:FK545_06365 or pln:Plano_1342 or mkr:MKOR_38700 | -
rxn01705_c: dCTP:cytidine 5'-phosphotransferase | dCTP + Cytidine ⇌ CMP + H+ + dCDP | cytosol | 2.7.1.48 | pgq:FK545_15675 or gtn:GTNG_1303 or lpak:GDS87_10100 | -
rxn28376_c: Cytidylate Kinase | ATP + H+ + dCMP ⇌ ADP + dCDP | cytosol | 2.7.4.14, 2.7.4.25 | pgq:FK545_19375 | -
rxn32308_c: Dcdp Phosphotransferase | ATP + dCDP ⇌ ADP + dCTP | cytosol | 2.7.4.6 | pgq:FK545_19305 | -
rxn32758_c: Thioredoxin Reductase (Nadph) | NADPH + H+ + trdox ⇌ NADP + trdrd | cytosol | 1.6.4.5, 1.8.1.9 | meku:HUW50_12570 or tfa:BW733_11380 or dez:DKM44_10045 or emt:CPZ25_015905 or oca:OCAR_5358 or plx:CW734_10785 or bprs:CK3_07190 or play:DNR44_015140 or goq:ACH46_10195 or kfv:AS188_07430 or ran:Riean_0798 or taf:THA_1385 or ptb:DER53_13820 | -
rxn30431_c: 2'-Deoxyuridine 5'-diphosphate:oxidized-thioredoxin | UDP + trdrd ⇌ dUDP + H2O + trdox | cytosol | 1.17.4.1 | pana:BBH88_04175 or pgq:FK545_06365 or pln:Plano_1342 or mkr:MKOR_38700 | -
rxn01706_c: dUTP:cytidine 5'-phosphotransferase | dUTP + Cytidine ⇌ CMP + H+ + dUDP | cytosol | 2.7.1.48 | pgq:FK545_15675 or gtn:GTNG_1303 or lpak:GDS87_10100 | -
rxn33340_c: Dudp Phosphotransferase | ATP + dUDP ⇌ ADP + dUTP | cytosol | 2.7.4.6 | pgq:FK545_19305 | -
rxn32257_c: Dutp Pyrophosphatase | dUTP + H2O → PPi + 2 H+ + dUMP | cytosol | 3.6.1.19, 3.6.1.23 | syne:Syn6312_3437 or gct:GC56T3_0826 or pgq:FK545_15225 | -
rxn04464_c: 5,10-Methylenetetrahydrofolate,Nadph:Dump C-Methyltransferase | 5-10-Methylenetetrahydrofolate + dUMP + FADH2 ⇌ Tetrahydrofolate + dTMP + FAD | cytosol | 2.1.1.148 | syv:AWQ23_06725 | -
rxn29955_c: 5'-nucleotidase (dTMP) | H2O + dTMP → Thymidine + Phosphate | cytosol | 3.1.3.35, 3.1.3.5 | pana:BBH88_15315 or beo:BEH_06365 or bcir:C2I06_22655 or pana:BBH88_07145 or bih:BIP78_1623 or bana:BARAN1_0251 or mmk:MU9_2561 or emt:CPZ25_014430 or balt:CFN77_04650 or ppol:X809_07520 | -
rxn01146_c: Thymidine:Phosphate Deoxy-Alpha-D-Ribosyltransferase | Phosphate + Thymidine ⇌ Thymine + deoxyribose-1-phosphate | cytosol | 2.4.2.2, 2.4.2.4 | phc:BBI08_06045 | -
rxn01025_c: 5-Methylcytosine aminohydrolase | 5-Methylcytosine + H2O + H+ ⇌ Thymine + NH3 | cytosol | 3.5.4.1 | sfa:Sfla_2548 | -
rxn01799_c: deoxyuridine:orthophosphate 2-deoxy-D-ribosyltransferase | Phosphate + Deoxyuridine ⇌ Uracil + deoxyribose-1-phosphate | cytosol | 2.4.2.1, 2.4.2.23, 2.4.2.3 | phc:BBI08_06045 or pgq:FK545_18845 | -
rxn01366_c: Uridine:Phosphate Alpha-D-Ribosyltransferase | Phosphate + Uridine ⇌ Uracil + Ribose 1-phosphate | cytosol | 2.4.2.2, 2.4.2.3 | phc:BBI08_06045 | -
rxn30752_c: 5-ribosyluracil 5-phosphate synthetase | Uracil + ribose-5-phosphate ⇌ H2O + Pseudouridine 5'-phosphate | cytosol | 3.2.-.-, 4.2.1.70 | pgq:FK545_12910 | -
rxn02375_c: ATP:pseudouridine 5'-phosphotransferase | Pseudouridine + ATP ⇌ Pseudouridine 5'-phosphate + ADP + H+ | cytosol | 2.7.1.83 | pgq:FK545_12905 | -
rxn01648_c: Cytidine:orthophosphate alpha-D-ribosyltransferase | Cytosine + Ribose 1-phosphate → Phosphate + Cytidine | cytosol | 2.4.2.2 | phc:BBI08_06045 | -
rxn00368_c: UTP:cytidine 5'-phosphotransferase | UTP + Cytidine ⇌ UDP + CMP + H+ | cytosol | 2.7.1.48 | pgq:FK545_15675 or gtn:GTNG_1303 or lpak:GDS87_10100 | -
rxn01510_c: dGTP:cytidine 5'-phosphotransferase | dGTP + Cytidine ⇌ CMP + H+ + dGDP | cytosol | 2.7.1.48 | pgq:FK545_15675 or gtn:GTNG_1303 or lpak:GDS87_10100 | -
rxn00365_c: ATP:cytidine 5'-phosphotransferase | ATP + Cytidine ⇌ ADP + CMP + H+ | cytosol | 2.7.1.-, 2.7.1.213, 2.7.1.48 | pgq:FK545_15675 or gtn:GTNG_1303 or lpak:GDS87_10100 | -
rxn00369_c: GTP:cytidine 5'-phosphotransferase | GTP + Cytidine ⇌ GDP + CMP + H+ | cytosol | 2.7.1.-, 2.7.1.48 | pgq:FK545_15675 or gtn:GTNG_1303 or lpak:GDS87_10100 | -
rxn01143_c: ATP:thymidine 5'-phosphotransferase | Thymidine + ATP ⇌ dTMP + ADP + H+ | cytosol | 2.7.1.21 | pgq:FK545_03270 | -
rxn29956_c: 5'-Nucleotidase (Dump) | H2O + dUMP → Phosphate + Deoxyuridine | cytosol | 3.1.3.5 | pana:BBH88_15315 or beo:BEH_06365 or bcir:C2I06_22655 or pana:BBH88_07145 or bih:BIP78_1623 or bana:BARAN1_0251 or mmk:MU9_2561 or emt:CPZ25_014430 or balt:CFN77_04650 or ppol:X809_07520 | -
rxn01800_c: Deoxycytidine aminohydrolase | Deoxycytidine + H2O + H+ ⇌ Deoxyuridine + NH3 | cytosol | 3.5.4.14, 3.5.4.5 | sagp:V193_04415 or pgq:FK545_15870 or dau:Daud_2046 | -
rxn01518_c: ATP:deoxyuridine 5'-phosphotransferase | ATP + Deoxyuridine ⇌ ADP + H+ + dUMP | cytosol | 2.7.1.21 | pgq:FK545_03270 | -
rxn32556_c: 5,10-Methylenetetrahydrofolate:dUMP C-methyltransferase | 5-10-Methylenetetrahydrofolate + dUMP → dTMP + Dihydrofolate | cytosol | 2.1.1.45 | pdg:BCM40_07110 | -
rxn30447_c: ATP:dUMP phosphotransferase | ATP + H+ + dUMP ⇌ ADP + dUDP | cytosol | 2.7.4.4, 2.7.4.9 | phc:BBI08_12655 or alo:CRK61089 or pmad:BAY61_29025 | -
rxn31917_c: Dcmp Aminohydrolase | H2O + H+ + dCMP ⇌ NH3 + dUMP | cytosol | 3.5.4.12 | pgq:FK545_15755 | -
rxn32982_c: Cytidine-5'-Monophosphate Phosphohydrolase | CMP + H2O → Phosphate + Cytidine | cytosol | 3.1.3.5, 3.1.3.91 | pana:BBH88_15315 or beo:BEH_06365 or bcir:C2I06_22655 or pana:BBH88_07145 or bih:BIP78_1623 or bana:BARAN1_0251 or emt:CPZ25_014430 or balt:CFN77_04650 or ppol:X809_07520 | -
rxn27766_c: Cytidylate Kinase | ATP + CMP + H+ ⇌ ADP + CDP | cytosol | 2.7.4.14, 2.7.4.25 | pgq:FK545_19375 | -
rxn32981_c: ATP:CDP phosphotransferase | ATP + CDP ⇌ ADP + CTP | cytosol | 2.7.4.6 | pgq:FK545_19305 | -
rxn33550_c: ATP:UDP phosphotransferase | ATP + UDP ⇌ ADP + UTP | cytosol | 2.7.4.6 | pgq:FK545_19305 | -
rxn33242_c: CTP synthase | H2O + ATP + L-Glutamine + UTP → ADP + Phosphate + L-Glutamate + CTP + 2 H+ | cytosol | 6.3.4.2 | play:DNR44_007580 | -
rxn32058_c: Utp:Ammonia Ligase (Adp-Forming) | ATP + NH3 + UTP → ADP + Phosphate + CTP + 2 H+ | cytosol | 6.3.4.2 | play:DNR44_007580 | -
rxn00107_c: Atp:2'-Deoxy-5-Hydroxymethylcytidine-5'-Diphosphate Phosphotransferase | 2'-Deoxy-5-hydroxymethylcytidine-5'-diphosphate + ATP ⇌ 2'-Deoxy-5-hydroxymethylcytidine-5'-triphosphate + ADP | cytosol | 2.7.4.6 | pgq:FK545_19305 | -
rxn19341_c: 2',3'-Cyclic UMP 3'-nucleotidohydrolase | 2',3'-Cyclic UMP + H2O ⇌ 3'-UMP + H+ | cytosol | 3.1.4.16 | bcir:C2I06_22655 or pgq:FK545_02885 | -
rxn17767_c: 3'-nucleotidase (3'-UMP) | H2O + 3'-UMP → Phosphate + Uridine | cytosol | 3.1.3.6 | bcir:C2I06_22655 or pgq:FK545_02885 | -
rxn19340_c: 2',3'-Cyclic CMP 3'-nucleotidohydrolase | 2',3'-Cyclic CMP + H2O ⇌ 3'-CMP + H+ | cytosol | 3.1.4.16 | bcir:C2I06_22655 or pgq:FK545_02885 | -
rxn17766_c: 3'-nucleotidase (3'-cMP) | H2O + 3'-CMP → Phosphate + Cytidine | cytosol | 3.1.3.6 | bcir:C2I06_22655 or pgq:FK545_02885 | -
rxn38244_c: ODCase | H+ + Orotidylic acid → CO2 + UMP | cytosol | 4.1.1.23 | pgq:FK545_00470 | -
rxn16794_c: (Z)-3-ureidoacrylate-peracid amidohydrolase | (2Z)-3-(carbamoylamino)prop-2-eneperoxoic acid + H2O ⇌ (2Z)-3-aminoprop-2-eneperoxoic acid + H+ + Carbamate | cytosol | 3.5.1.-, 3.5.1.110 | kpk:A593_26035 or pds:CAY62_05685 | -
rxn16826_c: Ureidoacrylate Amidohydrolase | (2Z)-3-(carbamoylamino)prop-2-enoate + H2O → (2Z)-3-aminoprop-2-enoate + H+ + Carbamate | cytosol | 3.5.1.110 | kpk:A593_26035 or pds:CAY62_05685 | -
rxn16149_c: 3-Hydroxypropionate:Nadp+ Oxidoreductase | Hydracrylic acid + NADP ⇌ 3-Oxopropanoate + NADPH + H+ | cytosol | 1.1.1.-, 1.1.1.298 | enn:FRE64_11720 | -
rxn00717_c: Cytosine aminohydrolase | H2O + H+ + Cytosine → NH3 + Uracil | cytosol | 3.5.4.1 | sfa:Sfla_2548 | -
rxn00714_c: P1,P4-Bis(5'-Uridyl)-Tetraphosphate Uridylohydrolase | UppppU + H2O → UTP + H+ + UMP | cytosol | 3.6.1.17 | lru:HMPREF0538_20803 | -
rxn29952_c: 5'-Nucleotidase (Dcmp) | dCMP + H2O → Phosphate + Deoxycytidine | cytosol | 3.1.3.-, 3.1.3.5 | pana:BBH88_15315 or beo:BEH_06365 or bcir:C2I06_22655 or pana:BBH88_07145 or bih:BIP78_1623 or bana:BARAN1_0251 or mmk:MU9_2561 or emt:CPZ25_014430 or balt:CFN77_04650 or ppol:X809_07520 | -
rxn01220_c: ATP:deoxycitidine 5'-phosphotransferase | ATP + Deoxycytidine ⇌ ADP + H+ + dCMP | cytosol | 2.7.1.145, 2.7.1.74 | play:DNR44_003570 | -